# Cell cycle organisation > mitosis and meiosis > meiotic recombination > meiotic crossover > class II interference-insensitive crossover pathway > MUS81-independent pathway > endonuclease (FAN1)

Organism: Ceratophyllum demersum
Source: MapMan bin assignment (PLAZA 5.0)

Genes assigned to this bin (1):
- CDE02G3320

Identifier: 13.3.5.5.2.2.1
Parent bin: Cell cycle organisation > mitosis and meiosis > meiotic recombination > meiotic crossover > class II interference-insensitive crossover pathway > MUS81-independent pathway
